Organism: Lolium perenne
Source: MapMan bin assignment (PLAZA 5.0)

Genes assigned to this bin (3):
- V3.Lp_chr3_0G5274
- V3.Lp_chr4_0G14920
- V3.Lp_chr7_0.1G1754

MapMan bin: Redox homeostasis > ascorbate-based redox regulation > ascorbate metabolism > L-galactose biosynthesis pathway > phosphomannose isomerase (PMI)
Identifier: 10.5.6.1.1
Parent bin: Redox homeostasis > ascorbate-based redox regulation > ascorbate metabolism > L-galactose biosynthesis pathway
